A KEGG organism pathway
Organism: Phaeobacter sp. G2 (Prokaryotes > Bacteria > Alphaproteobacteria > Phaeobacter)
Projected from a reference pathway through KEGG orthologs, so not all of it need apply to this organism.

Reaction sequence 1
(1) Acetyl-CoA => Acetoacetyl-CoA. 2 Acetyl-CoA <=> CoA + Acetoacetyl-CoA (R00238, EC 2.3.1.9). Catalysed by acetyl-CoA C-acetyltransferase: N1037_00035, N1037_01585, N1037_04235, N1037_10135, N1037_19990, N1037_20390.
(2) Acetoacetyl-CoA => (R)-3-Hydroxybutanoyl-CoA. (R)-3-Hydroxybutanoyl-CoA + NADP+ <=> Acetoacetyl-CoA + NADPH + H+ (R01977, EC 1.1.1.36). Catalysed by acetoacetyl-CoA reductase: phbB (N1037_04230).
(3) (R)-3-Hydroxybutanoyl-CoA => Crotonoyl-CoA. (R)-3-Hydroxybutanoyl-CoA <=> Crotonoyl-CoA + H2O (R03027, EC 4.2.1.55). Catalysed by 3-hydroxybutyryl-CoA dehydratase: N1037_16410.
(4) Crotonoyl-CoA => (2S)-Ethylmalonyl-CoA. (2S)-Ethylmalonyl-CoA + NADP+ <=> Crotonoyl-CoA + CO2 + NADPH + H+ (R09291, EC 1.3.1.85). Catalysed by crotonyl-CoA carboxylase/reductase: ccrA (N1037_04470).
(5) (2S)-Ethylmalonyl-CoA <=> (2R)-Ethylmalonyl-CoA (R09979, EC 5.1.99.1). Catalysed by methylmalonyl-CoA/ethylmalonyl-CoA epimerase: mce (N1037_16150).
(6) (2R)-Ethylmalonyl-CoA <=> (2S)-Methylsuccinyl-CoA (R09292, EC 5.4.99.63). Catalysed by ethylmalonyl-CoA mutase: N1037_04455.
(7) (2S)-Methylsuccinyl-CoA => 2-Methylfumaryl-CoA. (2S)-Methylsuccinyl-CoA + Electron-transferring flavoprotein <=> 2-Methylfumaryl-CoA + Reduced electron-transferring flavoprotein (R09293, EC 1.3.8.12). Catalysed by (2S)-methylsuccinyl-CoA dehydrogenase: N1037_03070.
(8) 2-Methylfumaryl-CoA => L-erythro-3-Methylmalyl-CoA. L-erythro-3-Methylmalyl-CoA <=> 2-Methylfumaryl-CoA + H2O (R05076, EC 4.2.1.148). Catalysed by 2-methylfumaryl-CoA hydratase: N1037_04390.
(9) L-erythro-3-Methylmalyl-CoA => Propanoyl-CoA + Glyoxylate. Propanoyl-CoA + Glyoxylate <=> L-erythro-3-Methylmalyl-CoA (R00934, EC 4.1.3.24). Catalysed by malyl-CoA/(S)-citramalyl-CoA lyase: N1037_03410.
(10) Glyoxylate <=> L-Malyl-CoA. L-Malyl-CoA <=> Acetyl-CoA + Glyoxylate (R00473, EC 4.1.3.24). Catalysed by malyl-CoA/(S)-citramalyl-CoA lyase: N1037_03410.
(11) L-Malyl-CoA => (S)-Malate. L-Malyl-CoA + H2O <=> (S)-Malate + CoA (R10612, EC 3.1.2.30). Catalysed by (3S)-malyl-CoA thioesterase: N1037_04375.
(12) From the product of step 9: Propanoyl-CoA => (S)-Methylmalonyl-CoA. ATP + Propanoyl-CoA + HCO3- <=> ADP + Orthophosphate + (S)-Methylmalonyl-CoA (R01859, EC 6.4.1.3). Catalysed by propionyl-CoA carboxylase alpha subunit: N1037_15005; propionyl-CoA carboxylase beta subunit: N1037_15035; acetyl-CoA/propionyl-CoA/long-chain acyl-CoA carboxylase, biotin carboxylase, biotin carboxyl carrier protein: N1037_20135.
(13) (S)-Methylmalonyl-CoA => (R)-Methylmalonyl-CoA. (R)-Methylmalonyl-CoA <=> (S)-Methylmalonyl-CoA (R02765, EC 5.1.99.1). Catalysed by methylmalonyl-CoA/ethylmalonyl-CoA epimerase: mce.
(14) (R)-Methylmalonyl-CoA <=> Succinyl-CoA (R00833, EC 5.4.99.2). Catalysed by methylmalonyl-CoA mutase: scpA (N1037_14985).

Reaction sequence 2 (genes listed for only part of it)
(1) Oxaloacetate + Acetyl-CoA <=> Citrate. Citrate + CoA <=> Acetyl-CoA + H2O + Oxaloacetate (R00351, EC 2.3.3.1). Catalysed by citrate synthase: N1037_12595, N1037_20255.
(2) Citrate <=> cis-Aconitate. Citrate <=> cis-Aconitate + H2O (R01325, EC 4.2.1.3). Catalysed by aconitate hydratase 2 / 2-methylisocitrate dehydratase: N1037_09965; aconitate hydratase A / 2-methylisocitrate dehydratase: acnA (N1037_10855).
(3) cis-Aconitate <=> Isocitrate. Isocitrate <=> cis-Aconitate + H2O (R01900, EC 4.2.1.3). Catalysed by aconitate hydratase 2 / 2-methylisocitrate dehydratase: N1037_09965; aconitate hydratase A / 2-methylisocitrate dehydratase: acnA.
(4) Isocitrate => Oxalosuccinate. Isocitrate + NADP+ <=> Oxalosuccinate + NADPH + H+ (R01899, EC 1.1.1.42). Catalysed by isocitrate dehydrogenase: N1037_16660.
(5) Oxalosuccinate => 2-Oxoglutarate. Oxalosuccinate <=> 2-Oxoglutarate + CO2 (R00268, EC 1.1.1.42). Catalysed by isocitrate dehydrogenase: N1037_16660.
(6) 2-Oxoglutarate => L-Glutamate. L-Glutamate + NADP+ + H2O <=> 2-Oxoglutarate + Ammonia + NADPH + H+ (R00248, EC 1.4.1.3). Catalysed by glutamate dehydrogenase (NAD(P)+): N1037_08085.
(7) L-Glutamate => L-threo-3-Methylaspartate. Reaction R00262. No gene is listed for this step.
(8) L-threo-3-Methylaspartate => Mesaconate. Reaction R03696. No gene is listed for this step.
(9) Mesaconate => 2-Methylfumaryl-CoA. Reaction R10904. No gene is listed for this step.
(10) 2-Methylfumaryl-CoA => L-erythro-3-Methylmalyl-CoA. Reaction R05076 (N1037_04390), as in step 8 of reaction sequence 1.
(11) L-erythro-3-Methylmalyl-CoA => Glyoxylate. Reaction R00934 (N1037_03410), as in step 9 of reaction sequence 1.
(12) Glyoxylate + Acetyl-CoA <=> L-Malyl-CoA. Reaction R00473 (N1037_03410), as in step 10 of reaction sequence 1.
(13) L-Malyl-CoA => (S)-Malate. Reaction R10612 (N1037_04375), as in step 11 of reaction sequence 1.
(14) (S)-Malate <=> Oxaloacetate. (S)-Malate + NAD+ <=> Oxaloacetate + NADH + H+ (R00342, EC 1.1.1.37). Catalysed by malate dehydrogenase: mdh (N1037_04365).

Further reactions
  2-Phosphoglycolate => Glycolate. 2-Phosphoglycolate + H2O <=> Glycolate + Orthophosphate (R01334, EC 3.1.3.18). Catalysed by phosphoglycolate phosphatase: N1037_09290, N1037_18210, N1037_22050.
  Glycolate + Oxygen <=> Glyoxylate + Hydrogen peroxide (R00475, EC 1.1.3.15). Catalysed by glycolate dehydrogenase FAD-linked subunit: N1037_18785; glycolate dehydrogenase FAD-binding subunit: N1037_18780; glycolate dehydrogenase iron-sulfur subunit: glcF (N1037_18775).
  Glyoxylate + L-Glutamate => 2-Oxoglutarate + Glycine. Glycine + 2-Oxoglutarate <=> Glyoxylate + L-Glutamate (R00372, EC 2.6.1.44). Catalysed by alanine-glyoxylate transaminase / serine-glyoxylate transaminase / serine-pyruvate transaminase: N1037_15845.
  Glyoxylate => Glycine. L-Alanine + Glyoxylate <=> Pyruvate + Glycine (R00369, EC 2.6.1.44). Catalysed by alanine-glyoxylate transaminase / serine-glyoxylate transaminase / serine-pyruvate transaminase: N1037_15845.
  Glycine => L-Serine. 5,10-Methylenetetrahydrofolate + Glycine + H2O <=> Tetrahydrofolate + L-Serine (R00945, EC 2.1.2.1). Catalysed by glycine hydroxymethyltransferase: N1037_03710, N1037_14790.
  L-Serine + Glyoxylate <=> Hydroxypyruvate + Glycine (R00588, EC 2.6.1.45). Catalysed by alanine-glyoxylate transaminase / serine-glyoxylate transaminase / serine-pyruvate transaminase: N1037_15845.
  Hydroxypyruvate => D-Glycerate. D-Glycerate + NAD+ <=> Hydroxypyruvate + NADH + H+ (R01388, EC 1.1.1.26). Catalysed by glyoxylate reductase: N1037_16615.
  Glycine => Ammonia. Glycine + Tetrahydrofolate + NAD+ <=> 5,10-Methylenetetrahydrofolate + Ammonia + CO2 + NADH + H+ (R01221, EC 1.4.1.27). Catalysed by glycine cleavage system P protein (glycine dehydrogenase): gcvP (N1037_01790), gcvP (N1037_06480); dihydrolipoyl dehydrogenase: lpdA (N1037_04325), lpdA (N1037_12845); glycine cleavage system T protein (aminomethyltransferase): gcvT (N1037_01780); glycine cleavage system H protein: gcvH (N1037_01785), gcvH (N1037_06475).
  (S)-Malate <=> Glyoxylate. (S)-Malate + CoA <=> Acetyl-CoA + H2O + Glyoxylate (R00472, EC 2.3.3.9). Catalysed by malate synthase: N1037_09130.
  Formate <=> CO2. Formate + NAD+ <=> H+ + CO2 + NADH (R00519, EC 1.17.1.9). Catalysed by formate dehydrogenase major subunit: N1037_04780, fdhF (N1037_05815); formate dehydrogenase iron-sulfur subunit: fdh3B (N1037_04785); formate dehydrogenase subunit gamma: N1037_04790; formate dehydrogenase beta subunit: N1037_05805.
  Glycolate => Glyoxylate. Glycolate + Acceptor <=> Glyoxylate + Reduced acceptor (R00476, EC 1.1.99.14). Catalysed by glycolate dehydrogenase FAD-linked subunit: N1037_18785; glycolate dehydrogenase FAD-binding subunit: N1037_18780; glycolate dehydrogenase iron-sulfur subunit: glcF.
  Glycolate <=> Glyoxylate. Glycolate + NAD+ <=> Glyoxylate + NADH + H+ (R00717, EC 1.1.1.26). Catalysed by glyoxylate reductase: N1037_16615.
  L-Glutamate => L-Glutamine. ATP + L-Glutamate + Ammonia <=> ADP + Orthophosphate + L-Glutamine (R00253, EC 6.3.1.2). Catalysed by glutamine synthetase: N1037_04630, N1037_04835, N1037_06470, glnA (N1037_10925), N1037_14235, N1037_14245.
  D-Glycerate => 2-Phospho-D-glycerate. D-Glycerate + ATP <=> 2-Phospho-D-glycerate + ADP (R08572, EC 2.7.1.165). Catalysed by glycerate 2-kinase: N1037_02275.
  Acetate => Acetyl-CoA. ATP + Acetate + CoA <=> AMP + Diphosphate + Acetyl-CoA (R00235, EC 6.2.1.1). Catalysed by acetyl-CoA synthetase: N1037_09320, acs (N1037_10630), N1037_18065, N1037_20190.
  4-Hydroxy-2-oxoglutarate <=> Pyruvate + Glyoxylate (R00470, EC 4.1.3.42). Catalysed by 2-dehydro-3-deoxyphosphogluconate aldolase / (4S)-4-hydroxy-2-oxoglutarate aldolase: eda (N1037_18895).
  N-Formylderivatives => Formate. N-Formyl-L-glutamate + H2O <=> Formate + L-Glutamate (R00525, EC 3.5.1.68). Catalysed by N-formylglutamate deformylase: hutG (N1037_22815).
  meso-Tartaric acid <=> 2-Hydroxy-3-oxosuccinate. meso-Tartaric acid + NAD+ <=> 2-Hydroxy-3-oxosuccinate + NADH + H+ (R02545, EC 1.1.1.93). Catalysed by tartrate dehydrogenase/decarboxylase / D-malate dehydrogenase: N1037_19105.
  (R,R)-Tartaric acid <=> 2-Hydroxy-3-oxosuccinate. (R,R)-Tartaric acid + NAD+ <=> 2-Hydroxy-3-oxosuccinate + NADH + H+ (R06180, EC 1.1.1.93). Catalysed by tartrate dehydrogenase/decarboxylase / D-malate dehydrogenase: N1037_19105.

Other genes on the map
  N1037_05365: glyoxylate/hydroxypyruvate reductase
  N1037_06490: glyoxylate/hydroxypyruvate reductase
  N1037_19175: glyoxylate/hydroxypyruvate reductase

This pathway is Glyoxylate and dicarboxylate metabolism - Phaeobacter sp. G2.
KEGG pathway phae00630
Class: Metabolism > Carbohydrate metabolism

Modules complete in this genome
  Ethylmalonyl pathway (M00373)
  Propanoyl-CoA metabolism, propanoyl-CoA => succinyl-CoA (M00741)
  Glycine cleavage system (M00621)
